Organism: Dioscorea dumetorum
Source: MapMan bin assignment (PLAZA 5.0)

Genes assigned to this bin (5):
DDU272G0007, DDU329G0012, DDU828G0018, DDU049G0413, DDU611G0006

MapMan bin: Protein modification > phosphorylation > CAMK protein kinase superfamily > SNF1-related SnRK1 kinase complex > regulatory subunit betagamma
Identifier: 18.4.5.1.4
Parent bin: Protein modification > phosphorylation > CAMK protein kinase superfamily > SNF1-related SnRK1 kinase complex
